L-asparagine biosynthesis in Pteropus alecto

Class: Amino-acid biosynthesis. Proteins placed by automatic annotation (unreviewed entries).

Sub-pathway: L-asparagine from L-aspartate (L-Gln route)
Step 1 of 1: asparagine synthase (glutamine-hydrolyzing) (EC 6.3.5.4). Genes: PAL_GLEAN10021768 (L5KPH6)
  L-aspartate + L-glutamine + ATP + H2O = L-asparagine + L-glutamate + AMP + diphosphate + H(+) [RHEA:12228]
